1914243.6 (emmamglass/ProbioticsAndWomensHealth): Glucosinolate biosynthesis
Organism: Citrobacter europaeus
7 reactions and 2 genes.
The model file names no subsystems; reactions are grouped by the subsystem or pathway that their identifiers have in BiGG, VMH, KEGG or MetaCyc, so a group may be only a fragment of its pathway.
The model names genes by KEGG entries, such as cbra:A6J81_13020. These are probably homologs, not this organism's own genes.

1. 2-(2'-methylthio)ethylmalate hydroxymutase (rxn13975_c), EC 5.4.4.-
   2-(2'-Methylthio)ethylmalate ⇌ 3-(2'-Methylthio)ethylmalate  (cytosol)
   Genes: cbra:A6J81_13020

2. 2-(3'-methylthio)heptylmalate hydroxymutase (rxn14156_c), EC 5.4.4.-
   2-(7'-Methylthio)heptylmalate ⇌ 3-(7'-Methylthio)heptylmalate  (cytosol)
   Genes: cbra:A6J81_13020

3. 2-(3'-methylthio)butylmalate hydroxymutase (rxn14059_c), EC 5.4.4.-
   2-(4'-Methylthio)butylmalate ⇌ 3-(4'-Methylthio)butylmalate  (cytosol)
   Genes: cbra:A6J81_13020

4. 2-(3'-methylthio)pentylmalate hydroxymutase (rxn14278_c), EC 5.4.4.-
   2-(5'-Methylthio)pentylmalate ⇌ 3-(5'-Methylthio)pentylmalate  (cytosol)
   Genes: cbra:A6J81_13020

5. 2-(3'-methylthio)hexylmalate hydroxymutase (rxn13995_c), EC 5.4.4.-
   2-(6'-Methylthio)hexylmalate ⇌ 3-(6'-Methylthio)hexylmalate  (cytosol)
   Genes: cbra:A6J81_13020

6. 2-(3'-methylthio)propylmalate hydroxymutase (rxn14248_c), EC 5.4.4.-
   2-(3'-Methylthio)propylmalate ⇌ 3-(3'-Methylthio)propylmalate  (cytosol)
   Genes: cbra:A6J81_13020

7. L-methionine:2-oxo-acid aminotransferase (rxn14382_c), EC 2.6.1.-, 2.6.1.88
   2-Oxo acid + L-Methionine ⇌ L-Amino acid + 4-methylthio 2-oxobutyrate  (cytosol)
   Genes: cbra:A6J81_10080

Genes: cbra:A6J81_13020, cbra:A6J81_10080